Nucleotide salvage pathway in Proteus vulgaris ATCC 49132
Subsystem of AGORA2 Proteus vulgaris ATCC 49132, a genome-scale metabolic model of Proteus vulgaris ATCC 49132, version 2.01. It holds 4 reactions and 4 genes.
Reactions are grouped by the subsystem they have in other AGORA2 strains.

- Adenine + 5-Phospho-alpha-D-ribose 1-diphosphate → AMP + Diphosphate in the cytoplasm. Adenine Phosphoribosyltransferase (EC 2.4.2.7, 2.4.2.8), encoded by Proteus_vulgaris_ATCC_49132__.RAST.CDS.226.
- Guanine + 5-Phospho-alpha-D-ribose 1-diphosphate → GMP + Diphosphate in the cytoplasm. Guanine Phosphoribosyltransferase (EC 2.4.2.22, 2.4.2.7, 2.4.2.8), encoded by Proteus_vulgaris_ATCC_49132__.RAST.CDS.197 or Proteus_vulgaris_ATCC_49132__.RAST.CDS.37.
- Hypoxanthine + 5-Phospho-alpha-D-ribose 1-diphosphate → IMP + Diphosphate in the cytoplasm. Hypoxanthine Phosphoribosyltransferase (Hypoxanthine) (EC 2.4.2.8), encoded by Proteus_vulgaris_ATCC_49132__.RAST.CDS.197.
- 5-Phospho-alpha-D-ribose 1-diphosphate + uracil → Diphosphate + UMP in the cytoplasm. uracil phosphoribosyltransferase (EC 2.4.2.9), encoded by Proteus_vulgaris_ATCC_49132__.RAST.CDS.2226 and unknown gene.

Genes: Proteus_vulgaris_ATCC_49132__.RAST.CDS.226, Proteus_vulgaris_ATCC_49132__.RAST.CDS.197, Proteus_vulgaris_ATCC_49132__.RAST.CDS.37, Proteus_vulgaris_ATCC_49132__.RAST.CDS.2226